AGORA2 Micrococcus luteus trpE16: Reactions with no subsystem
Organism: Micrococcus luteus trpE16
1 reaction.

- 0.0030965 10-Formyltetrahydrofolate + 0.0030965 2-Demethylmenaquinone 8 + 0.0030965 5-Methyltetrahydrofolate + 0.0030965 acyl carrier protein + 0.025011 Peptidoglycan polymer (n subunits) + 0.0030965 Adenosylcobalamin + 0.42793 L-alanine + 0.0030965 S-Adenosyl-L-methionine + 0.2467 L-arginine + 0.20083 L-asparagine + 0.20083 L-aspartate + 40.1102 ATP + 0.0030965 calcium(2+) + 0.0030965 Chloride + 0.010648 cardiolipin (tetraoctadecanoyl, n-C18:0) + 0.010648 cardiolipin (14-methyl-hexadecanoyl, anteiso-C17) + 0.010648 cardiolipin (15-methyl-hexadecanoyl, iso-C17) + 0.0030965 Coenzyme A + 0.0030965 Co2+ + 0.084104 CTP + 0.0030965 Cu2+ + 0.076147 L-cysteine + 0.0086981 dATP + 0.023336 dCTP + 0.023336 dGTP + DNA replication + 0.0086981 dTTP + 0.0030965 Flavin adenine dinucleotide oxidized + 0.0030965 Fe2+ + 0.0030965 Fe3+ + 0.21909 L-glutamine + 0.21909 L-glutamate + 0.50987 Glycine + 0.001806 glycerol teichoic acid (n=45), linked, unsubstituted + 0.001806 glycerol teichoic acid (n=45), linked, D-ala substituted + 0.001806 glycerol teichoic acid (n=45), linked, glucose substituted + 0.0030965 Reduced glutathione + 0.13541 GTP + 35.5403 Water + 0.079264 L-histidine + 0.2418 L-isoleucine + 0.0030965 potassium + 0.37539 L-leucine + 0.28544 L-lysine + 0.1278 L-methionine + 0.0030965 magnesium + 0.0030965 Mn2+ + 0.0030965 Menaquinone 8 + 0.0030965 Nicotinamide adenine dinucleotide + 0.0030965 Nicotinamide adenine dinucleotide phosphate + 0.010648 phosphatidylethanolamine (dioctadecanoyl, n-C18:0) + 0.010648 Phosphatidylethanolamine (14-methyl-hexadecanoyl, anteiso-C17) + 0.010648 Phosphatidylethanolamine (15-methyl-hexadecanoyl, iso-C17) + 0.010648 Phosphatidylglycerol (dioctadecanoyl, n-C18:0) + 0.010648 Phosphatidylglycerol (14-methyl-hexadecanoyl, anteiso-C17) + 0.010648 Phosphatidylglycerol (15-methyl-hexadecanoyl, iso-C17) + 0.15452 L-phenylalanine + 0.0030965 Protoheme + 0.18435 L-proline + Protein biosynthesis + 0.0030965 Putrescine + 0.0030965 Pyridoxal 5-phosphate + 0.0030965 Ubiquinone-8 + 0.0030965 Riboflavin + RNA transcription + 0.17946 L-serine + 0.0030965 Siroheme + 0.0030965 sulfate + 0.0030965 Spermidine + 0.001885 minor teichoic acid (acetylgalactosamine glucose phosphate, n=30) + 0.0030965 5,6,7,8-Tetrahydrofolate + 0.0030965 Thiamine diphosphate + 0.21107 L-threonine + 0.047202 L-tryptophan + 0.12068 L-tyrosine + 0.025011 Undecaprenyl diphosphate + 0.090832 UTP + 0.35223 L-valine + 0.0030965 Zinc → 0.025011 Peptidoglycan polymer (n-1 subunits) + 40 ADP + 0.0030965 apoprotein + Produced biomass + 0.0030965 Cobinamide + 0.0030965 5,6-Dimethylbenzimidazole + 40 proton + 39.9969 hydrogenphosphate + 0.48459 Diphosphate in the cytoplasm. bio1, no gene assigned.